# Ubiquinone and other terpenoid-quinone biosynthesis - Martelella lutilitoris
KEGG pathway mlut00130
Organism: Martelella lutilitoris (Prokaryotes > Bacteria > Alphaproteobacteria > Martelella)
Derived from the reference map by orthology, which does not show that the pathway is active here.
Class: Metabolism > Metabolism of cofactors and vitamins

[Ubiquinone biosynthesis, prokaryotes, chorismate (+ polyprenyl-PP) => ubiquinol (module M00117, partly present)]
(1) Chorismate <=> 4-Hydroxybenzoate. Reaction R01302. No gene is listed for this step.
(2) 4-Hydroxybenzoate + all-trans-Polyprenyl diphosphate => 4-Hydroxy-3-polyprenylbenzoate. all-trans-Polyprenyl diphosphate + 4-Hydroxybenzoate <=> 4-Hydroxy-3-polyprenylbenzoate + Diphosphate (R05000, EC 2.5.1.39). Catalysed by 4-hydroxybenzoate polyprenyltransferase: JET14_03050.
(3) 4-Hydroxy-3-polyprenylbenzoate => 2-Polyprenylphenol. 2-Polyprenylphenol + CO2 <=> 4-Hydroxy-3-polyprenylbenzoate (R04985, EC 4.1.1.98). Catalysed by 4-hydroxy-3-polyprenylbenzoate decarboxylase: JET14_16900; flavin prenyltransferase: JET14_04625.
(4) 2-Polyprenylphenol => 2-Polyprenyl-6-hydroxyphenol. Reaction R08768. No gene is listed for this step.
(5) 2-Polyprenyl-6-hydroxyphenol => 2-Polyprenyl-6-methoxyphenol. 2-Polyprenyl-6-hydroxyphenol + S-Adenosyl-L-methionine <=> 2-Polyprenyl-6-methoxyphenol + S-Adenosyl-L-homocysteine (R08769, EC 2.1.1.222). Catalysed by 2-polyprenyl-6-hydroxyphenyl methylase / 3-demethylubiquinone-9 3-methyltransferase: ubiG (JET14_19170).
(6) 2-Polyprenyl-6-methoxyphenol => 2-Methoxy-6-all-trans-polyprenyl-1,4-benzoquinol. 2-Polyprenyl-6-methoxyphenol + Oxygen <=> 2-Methoxy-6-all-trans-polyprenyl-1,4-benzoquinol + H2O (R12658, EC 1.14.13.-). Catalysed by 2-octaprenyl-6-methoxyphenol hydroxylase: JET14_04385, JET14_09685.
(7) 2-Methoxy-6-all-trans-polyprenyl-1,4-benzoquinol => 5-Methoxy-2-methyl-3-(all-trans-polyprenyl)benzene-1,4-diol. S-Adenosyl-L-methionine + 2-Methoxy-6-all-trans-polyprenyl-1,4-benzoquinol <=> S-Adenosyl-L-homocysteine + 5-Methoxy-2-methyl-3-(all-trans-polyprenyl)benzene-1,4-diol (R09737, EC 2.1.1.201). Catalysed by demethylmenaquinone methyltransferase / 2-methoxy-6-polyprenyl-1,4-benzoquinol methylase: ubiE (JET14_15565).
(8) 5-Methoxy-2-methyl-3-(all-trans-polyprenyl)benzene-1,4-diol => 3-Demethylubiquinol. Reaction R12067. No gene is listed for this step.
(9) 3-Demethylubiquinol => Ubiquinol. S-Adenosyl-L-methionine + 3-Demethylubiquinol <=> S-Adenosyl-L-homocysteine + Ubiquinol (R12657, EC 2.1.1.64). Catalysed by 2-polyprenyl-6-hydroxyphenyl methylase / 3-demethylubiquinone-9 3-methyltransferase: ubiG.

[Further reactions]
  Demethylmenaquinol => Menaquinol. Demethylmenaquinol + S-Adenosyl-L-methionine <=> Menaquinol + S-Adenosyl-L-homocysteine (R09736, EC 2.1.1.163). Catalysed by demethylmenaquinone methyltransferase / 2-methoxy-6-polyprenyl-1,4-benzoquinol methylase: ubiE.
  Phylloquinone => Phylloquinol. Phylloquinone + NADH + H+ <=> Phylloquinol + NAD+ (R03816, EC 1.6.5.2). Catalysed by NAD(P)H dehydrogenase (quinone): JET14_18455; NAD(P)H dehydrogenase (quinone): wrbA (JET14_13950); NAD(P)H dehydrogenase (quinone): JET14_10055.
  Menaquinone => Menaquinol. Menaquinone + H+ + NADH <=> Menaquinol + NAD+ (R02964, EC 1.6.5.2). Catalysed by NAD(P)H dehydrogenase (quinone): JET14_18455; NAD(P)H dehydrogenase (quinone): wrbA; NAD(P)H dehydrogenase (quinone): JET14_10055.
  2-Polyprenyl-6-methoxyphenol + Oxygen <=> 2-Polyprenyl-6-methoxy-1,4-benzoquinone + H2O (R08773, EC 1.14.13.-). Catalysed by 2-octaprenyl-6-methoxyphenol hydroxylase: JET14_04385, JET14_09685.
  2-Polyprenyl-6-methoxy-1,4-benzoquinone + S-Adenosyl-L-methionine <=> 2-Polyprenyl-3-methyl-6-methoxy-1,4-benzoquinone + S-Adenosyl-L-homocysteine (R08774). Catalysed by demethylmenaquinone methyltransferase / 2-methoxy-6-polyprenyl-1,4-benzoquinol methylase: ubiE.
